DUMP biosynthesis in Olsenella uli DSM 7084

Class: Pyrimidine metabolism. Proteins placed by automatic annotation (unreviewed entries).

Sub-pathway: dUMP from dCTP (dUTP route)
Step 2 of 2: dUTP diphosphatase (EC 3.6.1.23). Genes: dut (Olsu_0947, E1R094)
  dUTP + H2O = dUMP + diphosphate + H(+) [RHEA:10248]
